Protein ubiquitination in Peronospora effusa

Class: Protein modification. Proteins placed by automatic annotation (unreviewed entries).

Other members. Genes: DD238_008118 (A0A3M6V8T6), DD238_008084 (A0A3M6V965), DD238_007573 (A0A3M6V9E5), DD238_007241 (A0A3M6VBI5), DD238_007682 (A0A3M6VCW5), DD238_006366 (A0A3M6VF57), DD238_006285 (A0A3M6VH17), DD238_006926 (A0A3M6VHC8), DD238_004795 (A0A3M6VI68), DD238_003080 (A0A3M6VL59), DD238_002138 (A0A3M6VLJ9), DD238_004197 (A0A3M6VPE9), DD238_002102 (A0A3M6VPX1), DD238_001812 (A0A3M6VUF6), DD238_000063 (A0A3M6VW17)
